Organism: Thiothrix subterranea Ku-5, genome GCF_016772315.1 (Gammaproteobacteria); 7 of 8 orthologous groups of one pathway present.

- PlsC, 1-acyl-sn-glycerol-3-phosphate acyltransferase (COG0204; EC 2.3.1.51): HMY34_RS04650 (WP_202718134.1, 965 aa), HMY34_RS13490 (WP_202715989.1, 249 aa), HMY34_RS19435 (WP_202717054.1, 245 aa)
  a 1-acyl-sn-glycero-3-phosphate + an acyl-CoA = a 1,2-diacyl-sn-glycero-3-phosphate + CoA
- CdsA, CDP-diglyceride synthetase (COG0575; EC 2.7.7.41): HMY34_RS16030 (WP_202716445.1, 272 aa)
  a 1,2-diacyl-sn-glycero-3-phosphate + CTP + H(+) = a CDP-1,2-diacyl-sn-glycerol + diphosphate
- Cls, Phosphatidylserine/phosphatidylglycerophosphate/cardiolipin synthase (COG1502; EC 2.7.8.8): HMY34_RS15205 (WP_228287880.1, 479 aa)
  a CDP-1,2-diacyl-sn-glycerol + L-serine = a 1,2-diacyl-sn-glycero-3-phospho-L-serine + CMP + H(+)
- Psd, Phosphatidylserine decarboxylase (COG0688; EC 4.1.1.65): HMY34_RS16670 (WP_202716559.1, 286 aa)
  a 1,2-diacyl-sn-glycero-3-phospho-L-serine + H(+) = a 1,2-diacyl-sn-glycero-3-phosphoethanolamine + CO2
- PgsA, Phosphatidylglycerophosphate synthase (COG0558; EC 2.7.8.5): HMY34_RS01135 (WP_202717339.1, 182 aa), HMY34_RS01265 (WP_202717364.1, 180 aa)
  a CDP-1,2-diacyl-sn-glycerol + sn-glycerol 3-phosphate = a 1,2-diacyl-sn-glycero-3-phospho-(1'-sn-glycero-3'-phosphate) + CMP + H(+)
- PgpA, Phosphatidylglycerophosphatase A (COG1267; EC 3.1.3.27): HMY34_RS16165 (WP_202716470.1, 161 aa)
  a 1,2-diacyl-sn-glycero-3-phospho-(1'-sn-glycero-3'-phosphate) + H2O = a 1,2-diacyl-sn-glycero-3-phospho-(1'-sn-glycerol) + phosphate
- PgpB, Membrane-associated phospholipid phosphatase (COG0671; EC 3.1.3.27): HMY34_RS13885 (WP_202716065.1, 179 aa), HMY34_RS14190 (WP_202716106.1, 253 aa), HMY34_RS18030 (WP_228287910.1, 179 aa)
  a 1,2-diacyl-sn-glycero-3-phospho-(1'-sn-glycero-3'-phosphate) + H2O = a 1,2-diacyl-sn-glycero-3-phospho-(1'-sn-glycerol) + phosphate
Not found in this genome: PlsB (COG2937)

Pathway or system: Phospholipid biosynthesis.
